Glycine and Serine Metabolism in Brachybacterium phenoliresistens W13A50
Subsystem of EMBL GEMs Brachybacterium phenoliresistens W13A50, a genome-scale metabolic model of Brachybacterium phenoliresistens W13A50. It holds 12 reactions and 14 genes.
The model file names no subsystems; reactions are grouped by the subsystem or pathway that their identifiers have in BiGG, VMH, KEGG or MetaCyc, so a group may be only a fragment of its pathway.

1. D-serine dehydrogenase (DSERDHr)
   NADP+ + D-Serine ⇌ 2-Aminomalonate semialdehyde + H+ + NADPH  (cytosol)
   Genes: WP_038372397.1

2. L-serine dehydrogenase (LSERDHr), EC 1.1.1.276
   NADP+ + L-Serine ⇌ 2-Aminomalonate semialdehyde + H+ + NADPH  (cytosol)
   Genes: WP_038372397.1

3. Glycerate kinase (GLYCK2), EC 2.7.1.31
   ATP + (R)-Glycerate → D-Glycerate 2-phosphate + ADP + H+  (cytosol)
   Genes: WP_038372911.1

4. Phosphoglycerate dehydrogenase (PGCD), EC 1.1.1.95
   3-Phospho-D-glycerate + NAD+ → 3-Phosphohydroxypyruvate + H+ + NADH  (cytosol)
   Genes: WP_038369993.1 or WP_038370653.1 or WP_038373423.1 or WP_038374474.1

5. Phosphoserine transaminase (PSERT), EC 2.6.1.52
   3-Phosphohydroxypyruvate + L-Glutamate → 2-Oxoglutarate + O-Phospho-L-serine  (cytosol)
   Genes: WP_038373145.1

6. Phosphoserine phosphatase (L-serine) (PSP_L), EC 3.1.3.3
   H2O + O-Phospho-L-serine → Phosphate + L-Serine  (cytosol)
   Genes: WP_051486392.1

7. Glycine hydroxymethyltransferase, reversible (GHMT2r), EC 2.1.2.1
   L-Serine + 5,6,7,8-Tetrahydrofolate ⇌ Glycine + H2O + 5,10-Methylenetetrahydrofolate  (cytosol)
   Genes: WP_038372812.1

8. Glycine C-acetyltransferase (GLYAT), EC 2.3.1.37
   Acetyl-CoA + Glycine ⇌ L-2-Amino-3-oxobutanoate + CoA  (cytosol)
   Genes: WP_038372922.1

9. L-serine deaminase (SERD_L), EC 4.3.1.19
   L-Serine → Ammonium + Pyruvate  (cytosol)
   Genes: WP_038373279.1

10. Sarcosine oxidase (SARCOX), EC 1.5.3.1
   H2O + O2 + Sarcosine → Formaldehyde + Glycine + Hydrogen peroxide  (cytosol)
   Genes: WP_038373504.1

11. D-serine deaminase (SERD_D), EC 4.3.1.18
   D-Serine → Ammonium + Pyruvate  (cytosol)
   Genes: WP_038373279.1

12. L-threonine dehydrogenase (THRD), EC 1.1.1.103
   NAD+ + L-Threonine → L-2-Amino-3-oxobutanoate + H+ + NADH  (cytosol)
   Genes: WP_038373008.1 or WP_051486542.1

Genes: WP_038372397.1, WP_038372812.1, WP_038372922.1, WP_038372911.1, WP_038369993.1, WP_038370653.1, WP_038373423.1, WP_038374474.1, WP_038373145.1, WP_051486392.1, WP_038373504.1, WP_038373279.1, WP_038373008.1, WP_051486542.1